Prephenate biosynthesis in Fischerella muscicola CCMEE 5323

Class: Metabolic intermediate biosynthesis. Proteins placed by automatic annotation (unreviewed entries).

Sub-pathway: prephenate from chorismate
Step 1 of 1: chorismate mutase (EC 5.4.99.5). Genes: aroH (CEN44_12275, A0A2N6K336)
  chorismate = prephenate [RHEA:13897]
